L-methionine biosynthesis via de novo pathway in Rugamonas rubra

Class: Amino-acid biosynthesis. Proteins placed by automatic annotation (unreviewed entries).

Sub-pathway: L-homoserine from L-aspartate
Step 1 of 3: aspartate kinase (EC 2.7.2.4). Genes: SAMN02982985_03169 (A0A1I4NX82)
  L-aspartate + ATP = 4-phospho-L-aspartate + ADP [RHEA:23776]
Step 2 of 3: aspartate-semialdehyde dehydrogenase (EC 1.2.1.11). Genes: asd (SAMN02982985_02464, A0A1I4ML43)
  L-aspartate 4-semialdehyde + phosphate + NADP(+) = 4-phospho-L-aspartate + NADPH + H(+) [RHEA:24284]

Sub-pathway: L-methionine from L-homocysteine (MetE route)
Step 1 of 1: 5-methyltetrahydropteroyltriglutamate--homocysteine S-methyltransferase (EC 2.1.1.14). Genes: metE (SAMN02982985_01422, A0A1I4KC59)
  5-methyltetrahydropteroyltri-L-glutamate + L-homocysteine = tetrahydropteroyltri-L-glutamate + L-methionine [RHEA:21196]

Sub-pathway: L-methionine from L-homocysteine (MetH route)
Step 1 of 1: methionine synthase (EC 2.1.1.13). Genes: SAMN02982985_04440 (A0A1I4RS40)
  (6S)-5-methyl-5,6,7,8-tetrahydrofolate + L-homocysteine = (6S)-5,6,7,8-tetrahydrofolate + L-methionine [RHEA:11172]

Sub-pathway: O-succinyl-L-homoserine from L-homoserine
Step 1 of 1: homoserine O-succinyltransferase (EC 2.3.1.46). Genes: metXS (SAMN02982985_04401, A0A1I4RPQ9)
  L-homoserine + succinyl-CoA = O-succinyl-L-homoserine + CoA [RHEA:22008]

Not placed at a step:
Other members. Genes: SAMN02982985_02524 (A0A1I4MNI8)
